Microbacterium sp. LKL04

Carbohydrate-active enzymes of this genome, by CAZy family (locus or protein name [GenBank protein]).
Taxonomy ID: 912630
Lineage: cellular organisms; Bacteria; Bacillati; Actinomycetota; Actinomycetes; Micrococcales; Microbacteriaceae; Microbacterium; unclassified Microbacterium
Glycoside Hydrolases (GH) in 62 proteins; GlycosylTransferases (GT) in 41 proteins; Polysaccharide Lyases (PL) in 2 proteins; Carbohydrate Esterases (CE) in 4 proteins; Carbohydrate-Binding Modules (CBM) in 8 proteins

GH1 (3): SAMN05216488_2078 [SCY50685.1]; SAMN05216488_2572 [SCY61890.1]; SAMN05216488_2338 [SCY56786.1]
GH2 (3): SAMN05216488_1825 [SCY44210.1]; SAMN05216488_0241 [SCX99112.1]; SAMN05216488_2026 [SCY49294.1]
GH3 (7): SAMN05216488_2032 [SCY49475.1]; SAMN05216488_0374 [SCY03123.1]; SAMN05216488_2803 [SCY66310.1]; SAMN05216488_2619 [SCY62752.1]; SAMN05216488_2038 [SCY49653.1]; SAMN05216488_2836 [SCY66942.1]; SAMN05216488_2802 [SCY66285.1]
GH5+CBM2 (1): SAMN05216488_1924 [SCY46623.1]
GH6 (1): SAMN05216488_1963 [SCY47592.1]
GH13 (7): SAMN05216488_2392 [SCY57932.1]; SAMN05216488_2339 [SCY56806.1]; SAMN05216488_2811 [SCY66448.1]; SAMN05216488_2751 [SCY65302.1]; SAMN05216488_2563 [SCY61690.1]; SAMN05216488_0070 (fragment) [SCX94288.1]; SAMN05216488_1028 [SCY22262.1]
GH15 (2): SAMN05216488_2188 [SCY53331.1]; SAMN05216488_0361 [SCY02651.1]
GH20 (1): SAMN05216488_1806 [SCY43740.1]
GH27 (1): SAMN05216488_0971 [SCY20725.1]
GH29 (1): SAMN05216488_2533 [SCY60979.1]
GH30 (1): SAMN05216488_1456 [SCY34442.1]
GH31 (2): SAMN05216488_2801 [SCY66265.1]; SAMN05216488_0968 [SCY20634.1]
GH35 (2): SAMN05216488_0966 [SCY20570.1]; SAMN05216488_2154 [SCY52494.1]
GH36 (1): SAMN05216488_2630 [SCY62943.1]
GH38 (1): SAMN05216488_0309 [SCY00922.1]
GH42 (5): SAMN05216488_1370 [SCY32371.1]; SAMN05216488_2856 [SCY67341.1]; SAMN05216488_1334 [SCY31445.1]; SAMN05216488_2252 [SCY54992.1]; SAMN05216488_2800 [SCY66249.1]
GH43 (1): SAMN05216488_2491 [SCY60023.1]
GH51 (2): SAMN05216488_0178 [SCX97438.1]; SAMN05216488_0969 [SCY20660.1]
GH53+CBM61+CBM61 (1): SAMN05216488_1309 [SCY30715.1]
GH65 (2): SAMN05216488_0325 [SCY01398.1]; SAMN05216488_1476 [SCY34967.1]
GH78 (2): SAMN05216488_2490 [SCY60002.1]; SAMN05216488_2034 [SCY49537.1]
GH95 (1): SAMN05216488_2242 [SCY54772.1]
GH113 (1): SAMN05216488_1826 [SCY44233.1]
GH114 (1): SAMN05216488_1487 [SCY35191.1]
GH127 (1): SAMN05216488_2261 [SCY55182.1]
GH130 (1): SAMN05216488_2711 [SCY64477.1]
GH146 (1): SAMN05216488_0970 [SCY20686.1]
GH154 (1): SAMN05216488_2127 [SCY51960.1]
GH159 (1): SAMN05216488_2137 [SCY52145.1]
GH176 (1): SAMN05216488_1395 [SCY32913.1]
GHnc (1): SAMN05216488_0027 [SCX92937.1]
GT2 (15): SAMN05216488_1124 [SCY25282.1]; SAMN05216488_1965 [SCY47639.1]; SAMN05216488_1704 [SCY41216.1]; SAMN05216488_1692 [SCY40901.1]; SAMN05216488_1702 [SCY41160.1]; SAMN05216488_1693 [SCY40935.1]; SAMN05216488_1695 [SCY40989.1]; SAMN05216488_2668 [SCY63592.1]; SAMN05216488_1873 [SCY45522.1]; SAMN05216488_2651 [SCY63284.1]; SAMN05216488_1242 [SCY28777.1]; SAMN05216488_1169 [SCY26628.1]; SAMN05216488_2648 [SCY63224.1]; SAMN05216488_2766 [SCY65600.1]; SAMN05216488_2435 [SCY58803.1]
GT4 (14): SAMN05216488_0360 [SCY02617.1]; SAMN05216488_2763 [SCY65541.1]; SAMN05216488_2204 [SCY53716.1]; SAMN05216488_2661 [SCY63462.1]; SAMN05216488_2203 [SCY53695.1]; SAMN05216488_1947 [SCY47152.1]; SAMN05216488_2664 [SCY63510.1]; SAMN05216488_1168 [SCY26597.1]; SAMN05216488_2654 [SCY63335.1]; SAMN05216488_0707 [SCY12984.1]; SAMN05216488_0491 [SCY06783.1]; SAMN05216488_1698 [SCY41058.1]; SAMN05216488_1945 [SCY47100.1]; SAMN05216488_2655 [SCY63355.1]
GT20 (1): SAMN05216488_1113 [SCY24951.1]
GT26 (1): SAMN05216488_2769 [SCY65659.1]
GT28 (1): SAMN05216488_0630 [SCY10527.1]
GT35 (1): SAMN05216488_0601 [SCY09722.1]
GT39 (1): SAMN05216488_1339 [SCY31583.1]
GT51 (1): SAMN05216488_0340 [SCY01935.1]
GT94 (1): SAMN05216488_2649 [SCY63241.1]
GT119 (2): SAMN05216488_0629 [SCY10499.1]; SAMN05216488_2481 [SCY59809.1]
GTnc (3): SAMN05216488_1708 [SCY41326.1]; SAMN05216488_1687 [SCY40770.1]; SAMN05216488_0414 [SCY04361.1]
PL11 (1): SAMN05216488_2161 [SCY52669.1]
CE7 (1): SAMN05216488_1820 [SCY44070.1]
CE9 (1): SAMN05216488_1807 [SCY43766.1]
CE12 (1): SAMN05216488_2143 [SCY52263.1]
CE12+PL11 (1): SAMN05216488_0590 [SCY09458.1]
CBM48+GH13 (4): SAMN05216488_1029 [SCY22286.1]; SAMN05216488_1027 [SCY22236.1]; SAMN05216488_2810 [SCY66429.1]; SAMN05216488_2812 [SCY66467.1]
CBM50 (1): SAMN05216488_0531 [SCY07960.1]
CBM50+CBM50+CBM50+GH184 (1): SAMN05216488_0618 [SCY10150.1]